Escherichia coli Nissle 1917: transport reactions

Source: ECOL316435-WGSCyc

Reactions:
- N-acetyl-D-muramate [out] + phosphoenolpyruvate [in] => N-acetyl-β-muramate 6-phosphate [in] + pyruvate [in] (EC 2.7.1.192; RXN0-17)
   enzyme: Phosphotransferase system, phosphocarrier protein HPr, encoded by GNBM-404
- maltose [out] + ATP [in] + H2O [in] <=> maltose [in] + ADP [in] + phosphate [in] + H+ [in] (EC 3.6.3.19; 3.6.3.19-RXN)
   enzyme: Maltose/maltodextrin transport ATP-binding protein MalK, encoded by GNBM-3826
- Mg2+ [out] + ATP [in] + H2O [in] <=> Mg2+ [in] + ADP [in] + phosphate [in] + H+ [in] (EC 3.6.3.2; 3.6.3.2-RXN)
   enzyme: Mg(2+) transport ATPase, P-type, encoded by GNBM-2820
- phosphoenolpyruvate [in] + L-ascorbate [out] => L-ascorbate-6-phosphate [in] + pyruvate [in] (EC 2.7.1.194; RXN0-2461)
   enzyme: Phosphotransferase system, phosphocarrier protein HPr, encoded by GNBM-404
- sulfate [out] + ATP [in] + H2O [in] <=> sulfate [in] + ADP [in] + phosphate [in] + H+ [in] (EC 3.6.3.25; 3.6.3.25-RXN)
   enzyme: Lipid A export ATP-binding/permease protein MsbA, encoded by GNBM-1995
   enzyme: Sulfate and thiosulfate import ATP-binding protein CysA, encoded by GNBM-410
- phosphoenolpyruvate [in] + β-D-glucose [out] => β-D-glucose 6-phosphate [in] + pyruvate [in] (EC 2.7.1.199; TRANS-RXN-157)
   enzyme: Phosphotransferase system, phosphocarrier protein HPr, encoded by GNBM-404
- a [protein]-Nπ-phospho-L-histidine [in] + sucrose [out] <=> a [protein]-L-histidine [in] + sucrose-6-phosphate [in] (EC 2.7.1.69; SUCROSEPHOSPHO-RXN)
   enzyme: PTS system, N-acetylgalactosamine-specific IIB component, encoded by GNBM-1341
   enzyme: PTS system, sorbose-specific IIA component, encoded by GNBM-3843
   enzyme: PTS system, chitobiose-specific IIC component, encoded by GNBM-770
   enzyme: PTS system, mannose-specific IID component, encoded by GNBM-855
   enzyme: PTS system, N-acetylgalactosamine-and galactosamine-specific IIA component, encoded by GNBM-1344
   enzyme: PTS system, glucose-specific IIB component, encoded by GNBM-3623, GNBM-3898
   enzyme: PTS system, fructose-specific IIB component, encoded by GNBM-139, GNBM-2253
   enzyme: PTS system, mannose-specific IIC component, encoded by GNBM-854
   enzyme: PTS system, mannitol-specific cryptic IIB component, encoded by GNBM-3008
   enzyme: PTS system, sorbose-specific IIC component, encoded by GNBM-3845
   enzyme: PTS system, fructose-specific IIC component, encoded by GNBM-4103
   enzyme: Putative carbohydrate PTS system, IIA component, encoded by GNBM-3402
   enzyme: PTS system, galactosamine-specific IID component, encoded by GNBM-1350
   enzyme: PTS system, mannose-specific IIA component, encoded by GNBM-853
   enzyme: PTS system, cellobiose-specific IIC component, encoded by GNBM-596
   enzyme: PTS system, sorbose-specific IIB component, encoded by GNBM-3844
   enzyme: PTS system fructose-like IIB component 1 precursor, encoded by GNBM-4102
   enzyme: PTS system, mannitol-specific IIC component, encoded by GNBM-2190
   enzyme: Ascorbate-specific PTS system, EIIB component, encoded by GNBM-2767
   enzyme: Putative carbohydrate PTS system, IIB component, encoded by GNBM-3403
   enzyme: PTS system, N-acetylgalactosamine-specific IIC component, encoded by GNBM-1342
   enzyme: PTS system, mannitol-specific cryptic IIA component, encoded by GNBM-3009
   enzyme: PTS system, N-acetylgalactosamine-specific IID component, encoded by GNBM-1343
   enzyme: PTS system, N-acetylglucosamine-specific IIA component, encoded by GNBM-1756
   enzyme: PTS system, maltose and glucose-specific IIC component, encoded by GNBM-2904, GNBM-651
   enzyme: PTS system fructose-like IIB component 2 precursor, encoded by GNBM-4099
   enzyme: PTS system, cellobiose-specific IIB component, encoded by GNBM-597
   enzyme: PTS system, fructose-specific IIBC component, encoded by GNBM-2252, GNBM-373
   enzyme: PTS system, galactosamine-specific IIC component, encoded by GNBM-1349
   enzyme: PTS system, galactitol-specific IIC component, encoded by GNBM-4596, GNBM-62
   enzyme: PTS system, glucose-specific IIA component, encoded by GNBM-406
   enzyme: PTS system, sorbose-specific IID component, encoded by GNBM-3846
   enzyme: PTS system, galactitol-specific IIB component, encoded by GNBM-63
   enzyme: PTS system, trehalose-specific IIB component, encoded by GNBM-2818
   enzyme: PTS system, glucitol/sorbitol-specific IIC component, encoded by GNBM-3985
   enzyme: PTS system, galactitol-specific IIA component, encoded by GNBM-64
   enzyme: PTS system, beta-glucoside-specific IIB component, encoded by GNBM-2342
   enzyme: PTS system, chitobiose-specific IIB component, encoded by GNBM-771
   enzyme: PTS system, glucitol/sorbitol-specific IIB component and second of two IIC components, encoded by GNBM-3986
   enzyme: PTS system, glucitol/sorbitol-specific IIA component, encoded by GNBM-3987
   enzyme: PTS system, fructose-specific IIA component, encoded by GNBM-2254
   enzyme: Fructose-specific phosphocarrier protein HPr, encoded by GNBM-141
   enzyme: PTS system, galactosamine-specific IIB component, encoded by GNBM-1348
   enzyme: Putative PTS system IIA component yadI, encoded by GNBM-3729
   enzyme: Putative carbohydrate PTS system, IIC component, encoded by GNBM-3404
- a [protein]-Nπ-phospho-L-histidine + a sugar <=> a [protein]-L-histidine + a sugar phosphate (EC 2.7.1.69; 2.7.1.69-RXN)
   enzyme: PTS system, trehalose-specific IIB component, encoded by GNBM-2818
   enzyme: PTS system, maltose and glucose-specific IIC component, encoded by GNBM-2904, GNBM-651
   enzyme: PTS system, galactitol-specific IIA component, encoded by GNBM-64
   enzyme: PTS system, glucose-specific IIB component, encoded by GNBM-3623, GNBM-3898
   enzyme: PTS system, sorbose-specific IID component, encoded by GNBM-3846
   enzyme: PTS system, chitobiose-specific IIB component, encoded by GNBM-771
   enzyme: PTS system, fructose-specific IIBC component, encoded by GNBM-2252, GNBM-373
   enzyme: PTS system, mannose-specific IIC component, encoded by GNBM-854
   enzyme: PTS system, sorbose-specific IIC component, encoded by GNBM-3845
   enzyme: Ascorbate-specific PTS system, EIIB component, encoded by GNBM-2767
   enzyme: PTS system, galactosamine-specific IIB component, encoded by GNBM-1348
   enzyme: Putative carbohydrate PTS system, IIA component, encoded by GNBM-3402
   enzyme: Putative carbohydrate PTS system, IIB component, encoded by GNBM-3403
   enzyme: PTS system, N-acetylgalactosamine-specific IID component, encoded by GNBM-1343
   enzyme: PTS system, sorbose-specific IIA component, encoded by GNBM-3843
   enzyme: Putative PTS system IIA component yadI, encoded by GNBM-3729
   enzyme: PTS system, glucose-specific IIA component, encoded by GNBM-406
   enzyme: PTS system, galactosamine-specific IID component, encoded by GNBM-1350
   enzyme: PTS system fructose-like IIB component 2 precursor, encoded by GNBM-4099
   enzyme: PTS system, mannitol-specific cryptic IIB component, encoded by GNBM-3008
   enzyme: PTS system, galactitol-specific IIC component, encoded by GNBM-4596, GNBM-62
   enzyme: Putative carbohydrate PTS system, IIC component, encoded by GNBM-3404
   enzyme: PTS system, N-acetylglucosamine-specific IIA component, encoded by GNBM-1756
   enzyme: PTS system, glucitol/sorbitol-specific IIC component, encoded by GNBM-3985
   enzyme: PTS system, mannose-specific IID component, encoded by GNBM-855
   enzyme: PTS system, galactitol-specific IIB component, encoded by GNBM-63
   enzyme: PTS system, glucitol/sorbitol-specific IIB component and second of two IIC components, encoded by GNBM-3986
   enzyme: PTS system, galactosamine-specific IIC component, encoded by GNBM-1349
   enzyme: PTS system, fructose-specific IIA component, encoded by GNBM-2254
   enzyme: PTS system fructose-like IIB component 1 precursor, encoded by GNBM-4102
   enzyme: PTS system, fructose-specific IIB component, encoded by GNBM-2253, GNBM-139
   enzyme: Fructose-specific phosphocarrier protein HPr, encoded by GNBM-141
   enzyme: PTS system, glucitol/sorbitol-specific IIA component, encoded by GNBM-3987
   enzyme: PTS system, N-acetylgalactosamine-specific IIC component, encoded by GNBM-1342
   enzyme: PTS system, chitobiose-specific IIC component, encoded by GNBM-770
   enzyme: PTS system, beta-glucoside-specific IIB component, encoded by GNBM-2342
   enzyme: PTS system, N-acetylgalactosamine-and galactosamine-specific IIA component, encoded by GNBM-1344
   enzyme: PTS system, fructose-specific IIC component, encoded by GNBM-4103
   enzyme: PTS system, sorbose-specific IIB component, encoded by GNBM-3844
   enzyme: PTS system, cellobiose-specific IIC component, encoded by GNBM-596
   enzyme: PTS system, mannitol-specific IIC component, encoded by GNBM-2190
   enzyme: PTS system, N-acetylgalactosamine-specific IIB component, encoded by GNBM-1341
   enzyme: PTS system, mannitol-specific cryptic IIA component, encoded by GNBM-3009
   enzyme: PTS system, mannose-specific IIA component, encoded by GNBM-853
   enzyme: PTS system, cellobiose-specific IIB component, encoded by GNBM-597
- phosphoenolpyruvate [in] + trehalose [out] => trehalose 6-phosphate [in] + pyruvate [in] (EC 2.7.1.201; TRANS-RXN-168)
   enzyme: Phosphotransferase system, phosphocarrier protein HPr, encoded by GNBM-404
- phosphoenolpyruvate [in] + 2-O-α-mannosyl-D-glycerate [out] => 2-O-(6-phospho-α-D-mannosyl)-D-glycerate [in] + pyruvate [in] (EC 2.7.1.195; RXN0-2522)
   enzyme: Phosphotransferase system, phosphocarrier protein HPr, encoded by GNBM-404
- ammonium [out] => ammonium [in] (RXN-9615)
   enzyme: Ammonium transporter, encoded by GNBM-1572
- N,N'-diacetylchitobiose [out] + phosphoenolpyruvate [in] => pyruvate [in] + N-monoacetylchitobiose-6-phosphate [in] (EC 2.7.1.196; TRANS-RXN-155B)
   enzyme: Phosphotransferase system, phosphocarrier protein HPr, encoded by GNBM-404
- ATP [in] + H2O [in] + K+ [out] <=> ADP [in] + phosphate [in] + K+ [in] + H+ [in] (EC 3.6.3.12; 3.6.3.12-RXN)
   enzyme: Potassium-transporting ATPase C chain, encoded by GNBM-1782
   enzyme: Potassium-transporting ATPase A chain, encoded by GNBM-1784
   enzyme: Potassium-transporting ATPase B chain, encoded by GNBM-1783
- a monosaccharide [out] + H2O [in] + ATP [in] <=> a monosaccharide [in] + phosphate [in] + ADP [in] (EC 3.6.3.17; 3.6.3.17-RXN)
   enzyme: Putative sugar ABC transport system, ATP-binding protein YtfR, encoded by GNBM-2805
   enzyme: Galactose/methyl galactoside ABC transport system, ATP-binding protein MglA, encoded by GNBM-121
- Cd2+ [in] + ATP [in] + H2O [in] <=> Cd2+ [out] + ADP [in] + phosphate [in] + H+ [in] (EC 3.6.3.3; 3.6.3.3-RXN)
   enzyme: Lead, cadmium, zinc and mercury transporting ATPase, encoded by GNBM-3388, GNBM-1604
- Cu2+ [in] + ATP [in] + H2O [in] <=> Cu2+ [out] + ADP [in] + phosphate [in] + H+ [in] (EC 3.6.3.4; 3.6.3.4-RXN)
   enzyme: Lead, cadmium, zinc and mercury transporting ATPase, encoded by GNBM-3388, GNBM-1604
- phosphoenolpyruvate [in] + D-mannitol [out] => mannitol-1-phosphate [in] + pyruvate [in] (EC 2.7.1.197; TRANS-RXN-156)
   enzyme: Phosphotransferase system, phosphocarrier protein HPr, encoded by GNBM-404
- D-glucosamine [out] + phosphoenolpyruvate [in] => D-glucosamine 6-phosphate [in] + pyruvate [in] (EC 2.7.1.191; TRANS-RXN-167A)
   enzyme: Phosphotransferase system, phosphocarrier protein HPr, encoded by GNBM-404
- a xenobiotic [in] + H2O [in] + ATP [in] <=> a xenobiotic [out] + phosphate [in] + ADP [in] (EC 3.6.3.44; 3.6.3.44-RXN)
   enzyme: Multidrug resistance protein A, encoded by GNBM-2187, GNBM-4227
   enzyme: Multidrug resistance protein MdtE, encoded by GNBM-3441
   enzyme: Multidrug resistance protein D, encoded by GNBM-2298
   enzyme: multidrug resistance protein A, encoded by GNBM-2619
   enzyme: Multidrug resistance protein B, encoded by GNBM-2620, GNBM-4228
